Organism: Danaus plexippus plexippus. Proteins placed by automatic annotation (unreviewed entries).

Other members. Genes: KGM_209089 (A0A212EPN9), KGM_203286 (A0A212EQG1), KGM_209432 (A0A212F2U1), KGM_201113 (A0A212F4W2), KGM_201117 (A0A212F4W4), KGM_207824 (A0A212FL96)

Pathway: oxidative phosphorylation (energy metabolism) in Danaus plexippus plexippus.
